Organism: Gymnopus androsaceus JB14. Proteins placed by automatic annotation (unreviewed entries).

Sub-pathway: L-tryptophan from chorismate
Step 4 of 5: indole-3-glycerol-phosphate synthase (EC 4.1.1.48). Genes: BT96DRAFT_912003 (A0A6A4IVE6)
  1-(2-carboxyphenylamino)-1-deoxy-D-ribulose 5-phosphate + H(+) = (1S,2R)-1-C-(indol-3-yl)glycerol 3-phosphate + CO2 + H2O [RHEA:23476]
Step 4 of 5: indole-3-glycerol-phosphate synthase (EC 4.1.1.48); phosphoribosylanthranilate isomerase (EC 5.3.1.24); anthranilate synthase (EC 4.1.3.27). Genes: BT96DRAFT_1013310 (A0A6A4IFB9)
  1-(2-carboxyphenylamino)-1-deoxy-D-ribulose 5-phosphate + H(+) = (1S,2R)-1-C-(indol-3-yl)glycerol 3-phosphate + CO2 + H2O [RHEA:23476]
  N-(5-phospho-beta-D-ribosyl)anthranilate = 1-(2-carboxyphenylamino)-1-deoxy-D-ribulose 5-phosphate [RHEA:21540]
  chorismate + L-glutamine = anthranilate + pyruvate + L-glutamate + H(+) [RHEA:21732]
Step 5 of 5: tryptophan synthase (EC 4.2.1.20). Genes: BT96DRAFT_967042 (A0A6A4H7Q1)
  (1S,2R)-1-C-(indol-3-yl)glycerol 3-phosphate + L-serine = D-glyceraldehyde 3-phosphate + L-tryptophan + H2O [RHEA:10532]

Not placed at a step:
Other members. Genes: BT96DRAFT_963509 (A0A6A4I3I0)

Pathway: L-tryptophan biosynthesis (amino-acid biosynthesis) in Gymnopus androsaceus JB14.
